7-cyano-7-deazaguanine biosynthesis in Metallibacterium scheffleri

Class: Purine metabolism. Proteins placed by automatic annotation (unreviewed entries).

Member: 6-carboxytetrahydropterin synthase (EC 4.1.2.50). Genes: B1806_13240 (A0A4S3KHY8)
  7,8-dihydroneopterin 3'-triphosphate + H2O = 6-carboxy-5,6,7,8-tetrahydropterin + triphosphate + acetaldehyde + 2 H(+) [RHEA:27966]
Member: 7-carboxy-7-deazaguanine synthase (EC 4.3.99.3). Genes: queE (B1806_02255, A0A4S3KRL7)
  6-carboxy-5,6,7,8-tetrahydropterin + H(+) = 7-carboxy-7-carbaguanine + NH4(+) [RHEA:27974]
Member: 7-cyano-7-deazaguanine synthase (EC 6.3.4.20). Genes: queC (B1806_02260, A0A4S3KRK5)
  7-carboxy-7-carbaguanine + NH4(+) + 2 ATP = 7-cyano-7-carbaguanine + 2 AMP + 2 diphosphate + 2 H(+) [RHEA:27982]
